Fatty acid biosynthesis - Methanosarcina barkeri MS
KEGG pathway mby00061
Organism: Methanosarcina barkeri MS (Prokaryotes > Archaea > Methanobacteriota > Methanosarcina)
Genes are placed on KEGG's reference pathway by orthology. The organism may not use every step.
Class: Metabolism > Lipid metabolism

Reactions:
  Acetoacetyl-[acp] <=> (3R)-3-Hydroxybutanoyl-[acyl-carrier protein]. (3R)-3-Hydroxybutanoyl-[acyl-carrier protein] + NADP+ <=> Acetoacetyl-[acp] + NADPH + H+ (R04533, EC 1.1.1.100). Catalysed by 3-oxoacyl-[acyl-carrier protein] reductase: MSBRM_2104, MSBRM_2105.
  3-Oxohexanoyl-[acp] <=> (3R)-3-Hydroxyhexanoyl-[acyl-carrier protein]. (3R)-3-Hydroxyhexanoyl-[acyl-carrier protein] + NADP+ <=> 3-Oxohexanoyl-[acp] + NADPH + H+ (R04953, EC 1.1.1.100). Catalysed by 3-oxoacyl-[acyl-carrier protein] reductase: MSBRM_2104, MSBRM_2105.
  3-Oxooctanoyl-[acp] <=> (3R)-3-Hydroxyoctanoyl-[acyl-carrier protein]. (3R)-3-Hydroxyoctanoyl-[acyl-carrier protein] + NADP+ <=> 3-Oxooctanoyl-[acp] + NADPH + H+ (R04536, EC 1.1.1.100). Catalysed by 3-oxoacyl-[acyl-carrier protein] reductase: MSBRM_2104, MSBRM_2105.
  3-Oxodecanoyl-[acp] <=> (3R)-3-Hydroxydecanoyl-[acyl-carrier protein]. (3R)-3-Hydroxydecanoyl-[acyl-carrier protein] + NADP+ <=> 3-Oxodecanoyl-[acp] + NADPH (R04534, EC 1.1.1.100). Catalysed by 3-oxoacyl-[acyl-carrier protein] reductase: MSBRM_2104, MSBRM_2105.
  3-Oxododecanoyl-[acp] <=> (3R)-3-Hydroxydodecanoyl-[acyl-carrier protein]. (3R)-3-Hydroxydodecanoyl-[acyl-carrier protein] + NADP+ <=> 3-Oxododecanoyl-[acp] + NADPH + H+ (R04964, EC 1.1.1.100). Catalysed by 3-oxoacyl-[acyl-carrier protein] reductase: MSBRM_2104, MSBRM_2105.
  3-Oxotetradecanoyl-[acp] <=> (3R)-3-Hydroxytetradecanoyl-[acyl-carrier protein]. (3R)-3-Hydroxytetradecanoyl-[acyl-carrier protein] + NADP+ <=> 3-Oxotetradecanoyl-[acp] + NADPH + H+ (R04566, EC 1.1.1.100). Catalysed by 3-oxoacyl-[acyl-carrier protein] reductase: MSBRM_2104, MSBRM_2105.
  3-Oxohexadecanoyl-[acp] <=> (3R)-3-Hydroxypalmitoyl-[acyl-carrier protein]. (3R)-3-Hydroxypalmitoyl-[acyl-carrier protein] + NADP+ <=> 3-Oxohexadecanoyl-[acp] + NADPH + H+ (R04543, EC 1.1.1.100). Catalysed by 3-oxoacyl-[acyl-carrier protein] reductase: MSBRM_2104, MSBRM_2105.
  3-Oxoacyl-[acyl-carrier protein] <=> (3R)-3-Hydroxyacyl-[acyl-carrier protein]. (3R)-3-Hydroxyacyl-[acyl-carrier protein] + NADP+ <=> 3-Oxoacyl-[acyl-carrier protein] + NADPH + H+ (R02767, EC 1.1.1.100). Catalysed by 3-oxoacyl-[acyl-carrier protein] reductase: MSBRM_2104, MSBRM_2105.
  3-Oxostearoyl-[acp] <=> (3R)-3-Hydroxyoctadecanoyl-[acyl-carrier protein]. 3-Oxostearoyl-[acp] + NADPH + H+ <=> (3R)-3-Hydroxyoctadecanoyl-[acyl-carrier protein] + NADP+ (R07763, EC 1.1.1.100). Catalysed by 3-oxoacyl-[acyl-carrier protein] reductase: MSBRM_2104, MSBRM_2105.
